One subsystem of KBase model GCF_000219585.1, a genome-scale metabolic model of Nitrosomonas sp. Is79A3: 3 reactions and 3 genes.
The model file names no subsystems; reactions are grouped by the subsystem or pathway that their identifiers have in BiGG, VMH, KEGG or MetaCyc, so a group may be only a fragment of its pathway.

1. L-lysine carboxy-lyase (cadaverine-forming), EC 4.1.1.18
   L-Lysine + H+ -> CO2 + Cadaverine  (cytosol)
   Genes: NIT79A3_RS12705

2. 6-Amino-2-oxohexanoate cyclation
   2-Oxo-6-aminocaproate -> H2O + H+ + delta1-Piperideine-2-carboxylate  (cytosol)

3. Butanoyl-CoA:(acceptor) 2,3-oxidoreductase, EC 1.3.1.44, 1.3.8.1
   NADH + H+ + Crotonyl-CoA -> NAD + Butyryl-CoA  (cytosol)
   Genes: NIT79A3_RS06430 or NIT79A3_RS14810

Genes: NIT79A3_RS12705, NIT79A3_RS06430, NIT79A3_RS14810

Subsystem: Lysine degradation